A KEGG organism pathway
Organism: Megasphaera stantonii (Prokaryotes > Bacteria > other Bacillota > Megasphaera)
Derived from the reference map by orthology, which does not show that the pathway is active here.

[Reactions]
Ubiquinone + NADH + H+ => Ubiquinol + NAD+. Ubiquinone + NADH + H+ + 4 H+ <=> Ubiquinol + NAD+ + 4 H+ (R11945, EC 7.1.1.2). Catalysed by NADH-quinone oxidoreductase subunit E: DKB62_05670.

[Other genes on the map]
DKB62_01785: F0F1 ATP synthase subunit alpha [K02111; EC 7.1.2.2, 7.2.2.1]
atpD (DKB62_01775): F0F1 ATP synthase subunit beta [K02112; EC 7.1.2.2, 7.2.2.1]
atpG (DKB62_01780): ATP synthase F1 subunit gamma [K02115]
atpH (DKB62_01790): ATP synthase F1 subunit delta [K02113]
DKB62_01770: F0F1 ATP synthase subunit epsilon [K02114]
atpB (DKB62_01805): ATP synthase F0 subunit A [K02108]
atpF (DKB62_01795): ATP synthase F0 subunit B [K02109]
DKB62_01800: F0F1 ATP synthase subunit C [K02110]
DKB62_00915: manganese-dependent inorganic pyrophosphatase [K15986; EC 3.6.1.1]
ppk1 (DKB62_00590): polyphosphate kinase 1 [K00937; EC 2.7.4.1]

Name of this pathway: Oxidative phosphorylation - Megasphaera stantonii
KEGG pathway meg00190
Class: Metabolism > Energy metabolism

[Modules complete in this genome]
F-type ATPase, prokaryotes and chloroplasts (M00157)
